Retinol metabolism in Amazona aestiva

Class: Cofactor metabolism. Proteins placed by automatic annotation (unreviewed entries).

Member: NADP-retinol dehydrogenase (EC 1.1.1.300). Genes: AAES_24077 (A0A0Q3X8C7)
  all-trans-retinol + NADP(+) = all-trans-retinal + NADPH + H(+) [RHEA:25033]
